Organism: Actinidia chinensis
Source: MapMan bin assignment (PLAZA 5.0)

Genes assigned to this bin (1):
- Actinidia19325

MapMan bin: Coenzyme metabolism > iron-sulfur cluster assembly machinery > mitochondrial ISC system > assembly phase > scaffold protein (ISU)
Identifier: 7.11.2.1.2
Parent bin: Coenzyme metabolism > iron-sulfur cluster assembly machinery > mitochondrial ISC system > assembly phase
